# Propanoate metabolism - Helicobacter felis
KEGG pathway hfe00640
Organism: Helicobacter felis (Prokaryotes > Bacteria > Campylobacterota > Helicobacter)
Projected from a reference pathway through KEGG orthologs, so not all of it need apply to this organism.
Class: Metabolism > Carbohydrate metabolism

[Reactions]
- Oxaloacetate + Propanoyl-CoA <=> 2-Methylcitrate. 2-Methylcitrate + CoA <=> Propanoyl-CoA + Oxaloacetate + H2O (R00931, EC 2.3.3.5). Catalysed by 2-methylcitrate synthase: HFELIS_09400.
- 2-Methylcitrate => (Z)-But-2-ene-1,2,3-tricarboxylate. 2-Methylcitrate <=> (Z)-But-2-ene-1,2,3-tricarboxylate + H2O (R04424, EC 4.2.1.79). Catalysed by 2-methylcitrate dehydratase: HFELIS_14830.
- (Z)-But-2-ene-1,2,3-tricarboxylate <=> (2S,3R)-3-Hydroxybutane-1,2,3-tricarboxylate. (2S,3R)-3-Hydroxybutane-1,2,3-tricarboxylate <=> (Z)-But-2-ene-1,2,3-tricarboxylate + H2O (R04425, EC 4.2.1.99). Catalysed by aconitate hydratase 2 / 2-methylisocitrate dehydratase: acnB (HFELIS_02910).
- (2S,3R)-3-Hydroxybutane-1,2,3-tricarboxylate <=> Succinate. (2S,3R)-3-Hydroxybutane-1,2,3-tricarboxylate <=> Pyruvate + Succinate (R00409, EC 4.1.3.30). Catalysed by methylisocitrate lyase: HFELIS_14840.
- Propanoyl-CoA => 2-Oxobutanoate. 2 Oxidized ferredoxin + 2-Oxobutanoate + CoA <=> 2 Reduced ferredoxin + Propanoyl-CoA + CO2 + 2 H+ (R01199, EC 1.2.7.1). Catalysed by pyruvate ferredoxin oxidoreductase alpha subunit: HFELIS_07810; pyruvate ferredoxin oxidoreductase beta subunit: HFELIS_07820; pyruvate ferredoxin oxidoreductase delta subunit: HFELIS_07800.
- Propanoyl phosphate <=> Propanoyl-CoA. Propanoyl-CoA + Orthophosphate <=> Propanoyl phosphate + CoA (R00921, EC 2.3.1.8). Catalysed by phosphate acetyltransferase: HFELIS_09720.
- Propanoate <=> Propanoyl phosphate. ATP + Propanoate <=> ADP + Propanoyl phosphate (R01353, EC 2.7.2.1). Catalysed by acetate kinase: ackA (HFELIS_09710).
- beta-Alanine <=> 3-Oxopropanoate. beta-Alanine + 2-Oxoglutarate <=> 3-Oxopropanoate + L-Glutamate (R00908, EC 2.6.1.19). Catalysed by 4-aminobutyrate aminotransferase: argD (HFELIS_10780).
- Acetyl-CoA => Malonyl-CoA. ATP + Acetyl-CoA + HCO3- <=> ADP + Orthophosphate + Malonyl-CoA (R00742, EC 6.4.1.2). Catalysed by acetyl-CoA carboxylase, biotin carboxylase subunit: accC (HFELIS_06720), HFELIS_11550; acetyl-CoA carboxylase carboxyl transferase subunit alpha: accA (HFELIS_04050); acetyl-CoA carboxylase carboxyl transferase subunit beta: accD (HFELIS_03380); acetyl-CoA carboxylase biotin carboxyl carrier protein: accB (HFELIS_06710), HFELIS_11540.
